A KEGG organism pathway
Organism: Enterococcus faecalis D32 (Prokaryotes > Bacteria > Bacilli > Enterococcus)
The steps and any description are KEGG's general ones. This genome's genes are matched to them by orthology.

Reactions:
- 3-Hydroxyanthranilate => Cinnavalininate. 2 3-Hydroxyanthranilate + 4 Oxygen <=> Cinnavalininate + 2 Superoxide + 2 Hydrogen peroxide + 2 H+ (R02670, EC 1.11.1.6). Catalysed by catalase: EFD32_1337.
- Indole-3-acetaldehyde => Indole-3-acetate. Indole-3-acetaldehyde + NAD+ + H2O <=> Indole-3-acetate + NADH + H+ (R02678, EC 1.2.1.3). Catalysed by aldehyde dehydrogenase (NAD+): EFD32_0195.
- (Indol-3-yl)acetamide => Indole-3-acetate. (Indol-3-yl)acetamide + H2O <=> Indole-3-acetate + Ammonia (R03096, EC 3.5.1.4). Catalysed by amidase: EFD32_2563, EFD32_0554.
- 2-Oxoadipate => Glutaryl-CoA. 2-Oxoadipate + CoA + NAD+ <=> Glutaryl-CoA + CO2 + NADH + H+ (R01933, EC 1.2.1.-). Catalysed by dihydrolipoyl dehydrogenase: EFD32_1168, EFD32_1396.
- Acetoacetyl-CoA => Acetyl-CoA. 2 Acetyl-CoA <=> CoA + Acetoacetyl-CoA (R00238, EC 2.3.1.9). Catalysed by acetyl-CoA C-acetyltransferase: EFD32_1176.
- 5-Hydroxyindoleacetaldehyde => 5-Hydroxyindoleacetate. 5-Hydroxyindoleacetaldehyde + NAD+ + H2O <=> 5-Hydroxyindoleacetate + H+ + NADH (R04903, EC 1.2.1.3). Catalysed by aldehyde dehydrogenase (NAD+): EFD32_0195.

Compounds on the reference map, across all species:
Acetyl-CoA; L-Tryptophan; Anthranilate; 2-Oxoadipate; L-Kynurenine; Indolepyruvate; Acetoacetyl-CoA; Tryptamine; Indole; Glutaryl-CoA; 3-Hydroxyanthranilate; Indole-3-acetaldehyde; 5-Hydroxy-L-tryptophan; Serotonin; Crotonoyl-CoA; Indole-3-acetate; Indole-3-ethanol; N-Acetylserotonin; 7,8-Dihydroxykynurenate; (S)-3-Hydroxybutanoyl-CoA; 7,8-Dihydro-7,8-dihydroxykynurenate; 4-(2-Aminophenyl)-2,4-dioxobutanoate; Melatonin; 4-Hydroxy-2-quinolinecarboxylic acid; 2-Aminophenol; 2-Aminophenoxazin-3-one; N-Acetylisatin; 2-Aminomuconate; N-Acetylindoxyl; Xanthurenic acid; (Indol-3-yl)acetamide; L-Formylkynurenine; 2,3-Dihydroxyindole; Indole-3-acetaldehyde oxime; 3-Indoleacetonitrile; 3-Hydroxy-L-kynurenine; (Indol-3-yl)glycolaldehyde; gamma-Oxalocrotonate; 2-Formylaminobenzaldehyde; Quinolinate; 2-Aminomuconate semialdehyde; 2-Amino-3-carboxymuconate semialdehyde; 5-Hydroxyindoleacetaldehyde; 5-Hydroxyindoleacetate; 3-Hydroxykynurenamine; 4,8-Dihydroxyquinoline; 5-Hydroxykynurenamine; 4,6-Dihydroxyquinoline; Cinnavalininate; 5-(3'-Carboxy-3'-oxopropenyl)-4,6-dihydroxypicolinate; Formyl-N-acetyl-5-methoxykynurenamine; 6-Hydroxymelatonin; 3-Methylindolepyruvate; 4-(2-Amino-3-hydroxyphenyl)-2,4-dioxobutanoate; 5-Hydroxyindolepyruvate; Formyl-5-hydroxykynurenamine; 5-Hydroxy-N-formylkynurenine; 5-Hydroxykynurenine; 4-(2-Amino-5-hydroxyphenyl)-2,4-dioxobutanoate; Formylanthranilate; 5-(2'-Formylethyl)-4,6-dihydroxypicolinate; 5-(2'-Carboxyethyl)-4,6-dihydroxypicolinate; 5-(3'-Carboxy-3'-oxopropyl)-4,6-dihydroxypicolinate; Indoxyl; 5-Methoxytryptamine; 5-Methoxyindoleacetate; 6-Hydroxykynurenate; 8-Methoxykynurenate; 3-Methoxyanthranilate; 5-Hydroxyindoleacetylglycine; 3-Methyldioxyindole; 2-Formaminobenzoylacetate; Glucobrassicin; N-Methylserotonin; N-Methyltryptamine; Skatole; Picolinic acid; Indolylmethylthiohydroximate; Indolylmethyl-desulfoglucosinolate; S-(Indolylmethylthiohydroximoyl)-L-cysteine; N-Hydroxyl-tryptamine; (R)-(Indol-3-yl)lactate; 2-Oxoindole-3-acetate

Name of this pathway: Tryptophan metabolism - Enterococcus faecalis D32
KEGG pathway efd00380
Class: Metabolism > Amino acid metabolism

Related pathways:
- Glycolysis / Gluconeogenesis; Benzoate degradation; Phenylalanine, tyrosine and tryptophan biosynthesis; Aminobenzoate degradation; Nicotinate and nicotinamide metabolism
